A KEGG organism pathway
Organism: Ethanoligenens harbinense (Prokaryotes > Bacteria > Clostridia > Ethanoligenens)
Genes are placed on KEGG's reference pathway by orthology. The organism may not use every step.

Reaction sequence 1 (genes listed for only part of it)
(1) GTP => 2,5-Diamino-6-(5-phospho-D-ribosylamino)pyrimidin-4(3H)-one. GTP + 4 H2O <=> Formate + 2,5-Diamino-6-(5-phospho-D-ribosylamino)pyrimidin-4(3H)-one + 2 Orthophosphate (R00425, EC 3.5.4.25). Catalysed by 3,4-dihydroxy 2-butanone 4-phosphate synthase / GTP cyclohydrolase II: Ethha_0635.
(2) 2,5-Diamino-6-(5-phospho-D-ribosylamino)pyrimidin-4(3H)-one => 5-Amino-6-(5'-phosphoribosylamino)uracil. 2,5-Diamino-6-(5-phospho-D-ribosylamino)pyrimidin-4(3H)-one + H2O <=> 5-Amino-6-(5'-phosphoribosylamino)uracil + Ammonia (R03459, EC 3.5.4.26). Catalysed by diaminohydroxyphosphoribosylaminopyrimidine deaminase / 5-amino-6-(5-phosphoribosylamino)uracil reductase: Ethha_0637.
(3) 5-Amino-6-(5'-phosphoribosylamino)uracil => 5-Amino-6-(5'-phospho-D-ribitylamino)uracil. 5-Amino-6-(5'-phospho-D-ribitylamino)uracil + NADP+ <=> 5-Amino-6-(5'-phosphoribosylamino)uracil + NADPH + H+ (R03458, EC 1.1.1.193). Catalysed by diaminohydroxyphosphoribosylaminopyrimidine deaminase / 5-amino-6-(5-phosphoribosylamino)uracil reductase: Ethha_0637.
(4) 5-Amino-6-(5'-phospho-D-ribitylamino)uracil => 5-Amino-6-(1-D-ribitylamino)uracil. Reaction R07280. No gene is listed for this step.
(5) New starting compound: D-Ribulose 5-phosphate => L-3,4-Dihydroxybutan-2-one 4-phosphate. D-Ribulose 5-phosphate <=> L-3,4-Dihydroxybutan-2-one 4-phosphate + Formate (R07281, EC 4.1.99.12). Catalysed by 3,4-dihydroxy 2-butanone 4-phosphate synthase / GTP cyclohydrolase II: Ethha_0635.
(6) 5-Amino-6-(1-D-ribitylamino)uracil + L-3,4-Dihydroxybutan-2-one 4-phosphate => 6,7-Dimethyl-8-(D-ribityl)lumazine. 5-Amino-6-(1-D-ribitylamino)uracil + L-3,4-Dihydroxybutan-2-one 4-phosphate <=> 6,7-Dimethyl-8-(D-ribityl)lumazine + 2 H2O + Orthophosphate (R04457, EC 2.5.1.78). Catalysed by 6,7-dimethyl-8-ribityllumazine synthase: Ethha_0634.
(7) 6,7-Dimethyl-8-(D-ribityl)lumazine => Riboflavin. 2 6,7-Dimethyl-8-(D-ribityl)lumazine <=> Riboflavin + 5-Amino-6-(1-D-ribitylamino)uracil (R00066, EC 2.5.1.9). Catalysed by riboflavin synthase: Ethha_0636.
(8) Riboflavin => FMN. ATP + Riboflavin <=> ADP + FMN (R00549, EC 2.7.1.26). Catalysed by riboflavin kinase / FMN adenylyltransferase: Ethha_2779.
(9) FMN => FAD. ATP + FMN <=> Diphosphate + FAD (R00161, EC 2.7.7.2). Catalysed by riboflavin kinase / FMN adenylyltransferase: Ethha_2779.

Further reactions
* Dimethylallyl diphosphate => Dimethylallyl phosphate. Dimethylallyl diphosphate + H2O <=> Dimethylallyl phosphate + Orthophosphate (R12896, EC 3.6.1.-). Catalysed by ADP-ribose diphosphatase: Ethha_0918.

Compounds on the reference map, across all species
FAD; GTP; FMN; D-Ribulose 5-phosphate; Dimethylallyl diphosphate; Riboflavin; Ribitol; Reduced riboflavin; 5-Amino-6-(5'-phosphoribosylamino)uracil; 2,5-Diamino-6-(5-phospho-D-ribosylamino)pyrimidin-4(3H)-one; FADH2; Prenol; Lumichrome; Reduced FMN; Dimethylbenzimidazole; 6,7-Dimethyl-8-(D-ribityl)lumazine; 5-Amino-6-(5'-phospho-D-ribitylamino)uracil; 5-Amino-6-(1-D-ribitylamino)uracil; 7-Hydroxy-6-methyl-8-ribityllumazine; L-3,4-Dihydroxybutan-2-one 4-phosphate; 2-Amino-5-formylamino-6-(5-phospho-D-ribosylamino)pyrimidin-4(3H)-one; 2,5-Diamino-6-(5-phospho-D-ribitylamino)pyrimidin-4(3H)-one; Dimethylallyl phosphate; Prenylated FMNH2

This pathway is Riboflavin metabolism - Ethanoligenens harbinense.
KEGG pathway eha00740
Class: Metabolism > Metabolism of cofactors and vitamins

Related pathways
* Pentose phosphate pathway; Pentose and glucuronate interconversions; Purine metabolism; Porphyrin metabolism; Terpenoid backbone biosynthesis
